Organism: Hyaloperonospora arabidopsidis Emoy2. Proteins placed by automatic annotation (unreviewed entries).

Sub-pathway: CDP-diacylglycerol from sn-glycerol 3-phosphate
Step 3 of 3: phosphatidate cytidylyltransferase (EC 2.7.7.41). Genes: HpaG803462 (M4BB01), HpaG809734 (M4BTE9), HpaG809735 (M4BTF0)
  a 1,2-diacyl-sn-glycero-3-phosphate + CTP + H(+) = a CDP-1,2-diacyl-sn-glycerol + diphosphate [RHEA:16229]

Not placed at a step:
Other members. Genes: HpaG811263 (M4BXI2)

Pathway: CDP-diacylglycerol biosynthesis (phospholipid metabolism) in Hyaloperonospora arabidopsidis Emoy2.
